Organism: Quercus lobata
Source: MapMan bin assignment (PLAZA 5.0)

Genes assigned to this bin (10):
- LOC115949637 (protein PIN-LIKES 3-like)
- LOC115949638 (protein PIN-LIKES 3-like)
- LOC115953616 (Auxin efflux carrier family protein)
- LOC115974045 (protein PIN-LIKES 2-like)
- LOC115974082 (Auxin efflux carrier family protein)
- LOC115974720 (protein PIN-LIKES 3-like)
- LOC115986715 (protein PIN-LIKES 3-like)
- LOC115988072 (protein PIN-LIKES 3-like)
- LOC115988073 (protein PIN-LIKES 3-like)
- LOC115995061 (protein PIN-LIKES 7-like)

MapMan bin: Phytohormone action > auxin > transport > auxin efflux transporter (PILS)
Identifier: 11.2.4.2
Parent bin: Phytohormone action > auxin > transport
